Alanine and aspartate metabolism in Staphylococcus aureus ST228 18412
Subsystem of AGORA2 Staphylococcus aureus ST228 18412, a genome-scale metabolic model of Staphylococcus aureus ST228 18412, version 2.01. It holds 8 reactions and 8 genes.

1. L-alanine dehydrogenase, EC 1.4.1.1
   L-alanine + H2O + NAD+ => H+ + NADH + Ammonium + Pyruvate  (cytosol)
   Genes: 1075082.3.1305.peg or 1075082.3.1574.peg

2. Alanine Racemase, EC 5.1.1.1
   L-alanine <=> D-alanine  (cytosol)
   Genes: 1075082.3.1905.peg
   Rhea 20252; KEGG R00401; MetaNetX MNXR95693

3. D-alanine--D-alanine ligase (EC 6.3.2.4)
   2 D-alanine + ATP => ADP + D-Alanyl-D-alanine + H+ + phosphate  (cytosol)
   MetaNetX MNXR614

4. Argininosuccinate Lyase, EC 4.3.2.1
   N(omega)-(L-Arginino)succinate <=> L-arginine + Fumarate  (cytosol)
   Genes: 1075082.3.1774_25.peg or 1075082.3.823_26.peg
   Rhea 24023; KEGG R01086; MetaNetX MNXR95948

5. Argininosuccinate Synthase, EC 6.3.4.5
   L-aspartate + ATP + L-citrulline => AMP + N(omega)-(L-Arginino)succinate + H+ + Diphosphate  (cytosol)
   Genes: 1075082.3.824_23.peg
   Rhea 10935; KEGG R01954; MetaNetX MNXR95949

6. Asparagine Synthase (Glutamine-Hydrolysing), EC 6.3.5.4
   L-aspartate + ATP + L-glutamine + H2O => AMP + L-asparagine + L-glutamate + H+ + Diphosphate  (cytosol)
   Rhea 12231; KEGG R00578; MetaNetX MNXR96059

7. L-Asparagine Amidohydrolase / Cyanoamino Acid Metabolism / Nitrogen Metabolism Ec:3.5.1.1 Ec:3.5.1.38
   L-asparagine + H2O => L-aspartate + Ammonium  (cytosol)
   Genes: 1075082.3.1343_15.peg
   MetaNetX MNXR81754

8. Aspartate Transaminase, EC 2.6.1.1
   2-Oxoglutarate + L-aspartate <=> L-glutamate + Oxaloacetate  (cytosol)
   Genes: 1075082.3.1802.peg
   Rhea 21827; KEGG R00355; MetaNetX MNXR96079

Genes: 1075082.3.1305.peg, 1075082.3.1574.peg, 1075082.3.1905.peg, 1075082.3.1774_25.peg, 1075082.3.823_26.peg, 1075082.3.824_23.peg, 1075082.3.1802.peg, 1075082.3.1343_15.peg